EMBL GEMs Buttiauxella ferragutiae ATCC 51602: Fructose and mannose metabolism
Organism: Buttiauxella ferragutiae ATCC 51602
4 reactions and 6 genes.
The model file names no subsystems; reactions are grouped by the subsystem or pathway that their identifiers have in BiGG, VMH, KEGG or MetaCyc, so a group may be only a fragment of its pathway.

1. D Fructose 1 phosphate D glyceraldehyde 3 phosphate lyase (FBA2), EC 4.1.2.13
   D-Fructose 1-phosphate ⇌ Dihydroxyacetone phosphate + D-Glyceraldehyde  (cytosol)
   Genes: WP_064541136.1 or WP_064543283.1

2. Mannose 1 phosphate guanylyltransferase (MAN1PT), EC 2.7.7.13
   GTP + H+ + D-Mannose 1-phosphate → GDP-D-mannose + Diphosphate  (cytosol)
   Genes: WP_064544208.1

3. L-rhamnose transport via proton symport (RMNt)
   H+ [extracellular space] + L-Rhamnose [extracellular space] → H+ [cytosol] + L-Rhamnose [cytosol]
   Genes: WP_064542637.1 or WP_064544585.1

4. D sorbitol dehydrogenase  D fructose producing (SBTD_D2), EC 1.1.1.15
   NAD+ + D-Sorbitol → D-Fructose + H+ + NADH  (cytosol)
   Genes: WP_064546450.1